Pathway: Porphyrin metabolism - Talaromyces marneffei
KEGG pathway tmf00860
Organism: Talaromyces marneffei (Eukaryotes > Fungi > Ascomycetes > Eurotiomycetes)
Projected from a reference pathway through KEGG orthologs, so not all of it need apply to this organism.
Class: Metabolism > Metabolism of cofactors and vitamins

[Heme biosynthesis, animals and fungi, glycine => heme (module M00868, complete in this genome)]
1) Glycine => 5-Aminolevulinate. Succinyl-CoA + Glycine <=> 5-Aminolevulinate + CoA + CO2 (R00830, EC 2.3.1.37). Catalysed by 5-aminolevulinate synthase: EYB26_004529.
2) 5-Aminolevulinate => Porphobilinogen. 2 5-Aminolevulinate <=> Porphobilinogen + 2 H2O (R00036, EC 4.2.1.24). Catalysed by porphobilinogen synthase: EYB26_003354.
3) Porphobilinogen => Hydroxymethylbilane. 4 Porphobilinogen + H2O <=> Hydroxymethylbilane + 4 Ammonia (R00084, EC 2.5.1.61). Catalysed by hydroxymethylbilane synthase: EYB26_001552.
4) Hydroxymethylbilane => Uroporphyrinogen III. Hydroxymethylbilane <=> Uroporphyrinogen III + H2O (R03165, EC 4.2.1.75). Catalysed by uroporphyrinogen-III synthase: EYB26_003907.
5) Uroporphyrinogen III => Coproporphyrinogen III. Uroporphyrinogen III <=> Coproporphyrinogen III + 4 CO2 (R03197, EC 4.1.1.37). Catalysed by uroporphyrinogen decarboxylase: EYB26_008310.
6) Coproporphyrinogen III => Protoporphyrinogen IX. Coproporphyrinogen III + Oxygen <=> Protoporphyrinogen IX + 2 CO2 + 2 H2O (R03220, EC 1.3.3.3). Catalysed by coproporphyrinogen III oxidase: EYB26_006925.
7) Protoporphyrinogen IX => Protoporphyrin. Protoporphyrinogen IX + 3 Oxygen <=> Protoporphyrin + 3 Hydrogen peroxide (R03222, EC 1.3.3.4). Catalysed by protoporphyrinogen/coproporphyrinogen III oxidase: EYB26_005947.
8) Protoporphyrin => Heme. Protoporphyrin + Fe2+ <=> Heme + 2 H+ (R00310, EC 4.98.1.1). Catalysed by protoporphyrin/coproporphyrin ferrochelatase: EYB26_002250.

[Heme biosynthesis, plants and bacteria, glutamate => heme (module M00121, partly present)]
1) L-Glutamate => L-Glutamyl-tRNA(Glu). tRNA(Glu) + L-Glutamate + ATP <=> L-Glutamyl-tRNA(Glu) + Diphosphate + AMP (R05578, EC 6.1.1.17). Catalysed by glutamyl-tRNA synthetase: EYB26_002287, EYB26_004311.
2) L-Glutamyl-tRNA(Glu) => (S)-4-Amino-5-oxopentanoate. Reaction R04109. No gene is listed for this step.
3) (S)-4-Amino-5-oxopentanoate => 5-Aminolevulinate. 5-Aminolevulinate <=> (S)-4-Amino-5-oxopentanoate (R02272, EC 5.4.3.8). Catalysed by glutamate-1-semialdehyde 2,1-aminomutase: EYB26_002488, EYB26_008129.
4) 5-Aminolevulinate => Porphobilinogen. Reaction R00036 (EYB26_003354), as in step 2 of module M00868.
5) Porphobilinogen => Hydroxymethylbilane. Reaction R00084 (EYB26_001552), as in step 3 of module M00868.
6) Hydroxymethylbilane => Uroporphyrinogen III. Reaction R03165 (EYB26_003907), as in step 4 of module M00868.
7) Uroporphyrinogen III => Coproporphyrinogen III. Reaction R03197 (EYB26_008310), as in step 5 of module M00868.
8) Coproporphyrinogen III => Protoporphyrinogen IX. Reaction R03220 (EYB26_006925), as in step 6 of module M00868.
9) Protoporphyrinogen IX => Protoporphyrin. Reaction R03222 (EYB26_005947), as in step 7 of module M00868.
10) Protoporphyrin => Heme. Reaction R00310 (EYB26_002250), as in step 8 of module M00868.

[Siroheme biosynthesis, glutamyl-tRNA => siroheme (module M00846, partly present)]
1) L-Glutamyl-tRNA(Glu) => (S)-4-Amino-5-oxopentanoate. Reaction R04109. No gene is listed for this step.
2) (S)-4-Amino-5-oxopentanoate => 5-Aminolevulinate. Reaction R02272 (EYB26_002488, EYB26_008129), as in step 3 of module M00121.
3) 5-Aminolevulinate => Porphobilinogen. Reaction R00036 (EYB26_003354), as in step 2 of module M00868.
4) Porphobilinogen => Hydroxymethylbilane. Reaction R00084 (EYB26_001552), as in step 3 of module M00868.
5) Hydroxymethylbilane => Uroporphyrinogen III. Reaction R03165 (EYB26_003907), as in step 4 of module M00868.
6) Uroporphyrinogen III => Precorrin 2. 2 S-Adenosyl-L-methionine + Uroporphyrinogen III <=> 2 S-Adenosyl-L-homocysteine + Precorrin 2 (R03194, EC 2.1.1.107). Catalysed by uroporphyrin-III C-methyltransferase: EYB26_008925.
7) Precorrin 2 => Sirohydrochlorin. Precorrin 2 + NAD+ <=> Sirohydrochlorin + NADH + H+ (R03947, EC 1.3.1.76). Catalysed by precorrin-2 dehydrogenase / sirohydrochlorin ferrochelatase: EYB26_007388.
8) Sirohydrochlorin => Siroheme. Siroheme + 2 H+ <=> Fe2+ + Sirohydrochlorin (R02864, EC 4.99.1.4). Catalysed by precorrin-2 dehydrogenase / sirohydrochlorin ferrochelatase: EYB26_007388.

[Heme biosynthesis, bacteria, glutamyl-tRNA => coproporphyrin III => heme (module M00926, partly present)]
1) L-Glutamyl-tRNA(Glu) => (S)-4-Amino-5-oxopentanoate. Reaction R04109. No gene is listed for this step.
2) (S)-4-Amino-5-oxopentanoate => 5-Aminolevulinate. Reaction R02272 (EYB26_002488, EYB26_008129), as in step 3 of module M00121.
3) 5-Aminolevulinate => Porphobilinogen. Reaction R00036 (EYB26_003354), as in step 2 of module M00868.
4) Porphobilinogen => Hydroxymethylbilane. Reaction R00084 (EYB26_001552), as in step 3 of module M00868.
5) Hydroxymethylbilane => Uroporphyrinogen III. Reaction R03165 (EYB26_003907), as in step 4 of module M00868.
6) Uroporphyrinogen III => Coproporphyrinogen III. Reaction R03197 (EYB26_008310), as in step 5 of module M00868.
7) Coproporphyrinogen III => Coproporphyrin III. Coproporphyrinogen III + 3 Oxygen <=> Coproporphyrin III + 3 Hydrogen peroxide (R04178, EC 1.3.3.15). Catalysed by protoporphyrinogen/coproporphyrinogen III oxidase: EYB26_005947.
8) Coproporphyrin III => Fe-coproporphyrin III. Fe-coproporphyrin III + 2 H+ <=> Coproporphyrin III + Fe2+ (R11329, EC 4.99.1.9). Catalysed by protoporphyrin/coproporphyrin ferrochelatase: EYB26_002250.
9) Fe-coproporphyrin III => Heme. Reaction R11522. No gene is listed for this step.

[Further reactions]
- Uroporphyrinogen I => Coproporphyrinogen I. Uroporphyrinogen I <=> Coproporphyrinogen I + 4 CO2 (R04972, EC 4.1.1.37). Catalysed by uroporphyrinogen decarboxylase: EYB26_008310.
- Fe2+ => Fe3+. Oxygen + 4 Fe2+ + 4 H+ <=> 4 Fe3+ + 2 H2O (R00078, EC 1.16.3.1). Catalysed by ferritin heavy chain: EYB26_001764; frataxin: EYB26_005254.
- Heme => Cytochrome c. Cytochrome c <=> Apocytochrome c + Heme (R02480, EC 4.4.1.17). Catalysed by cytochrome c heme-lyase: EYB26_001175, EYB26_004645.
- Heme => Heme O. Heme + H2O + trans,trans-Farnesyl diphosphate <=> Heme O + Diphosphate (R07411, EC 2.5.1.141). Catalysed by heme o synthase: EYB26_007873.
- Heme O => Heme A. Heme O + H2O + 2 Acceptor <=> Heme A + 2 Reduced acceptor (R07412, EC 1.17.99.9). Catalysed by heme a synthase: EYB26_001685.

[Modules complete in this genome]
- Heme biosynthesis, animals and fungi, glycine => heme (M00868)
